AMP biosynthesis via salvage pathway in Hoyosella subflava DQS3-9A1

Class: Purine metabolism. Proteins placed by automatic annotation (unreviewed entries).

Sub-pathway: AMP from ADP
Step 1 of 1: adenylate kinase (EC 2.7.4.3). Genes: adk (AS9A_0492, F6EIM4)
  AMP + ATP = 2 ADP [RHEA:12973]

Sub-pathway: AMP from adenine
Step 1 of 1: adenine phosphoribosyltransferase (EC 2.4.2.7). Genes: apt (AS9A_1821, F6ELM0)
  AMP + diphosphate = 5-phospho-alpha-D-ribose 1-diphosphate + adenine [RHEA:16609]
